Organism: Dioscorea dumetorum
Source: MapMan bin assignment (PLAZA 5.0)

Plastidial (6):
DDU743G0259, DDU469G0121, DDU324G0002, DDU612G0063, DDU334G0003, DDU475G0001

Endoplasmic reticulum (14):
DDU693G0868, DDU273G0390, DDU274G0303, DDU002G0250, DDU509G0125, DDU801G0037, DDU743G0009, DDU616G0019, DDU323G0027, DDU394G0036, DDU407G0603, DDU265G0001, DDU272G0543, DDU659G0029

Mitochondrial lysophosphatidate (4):
DDU526G0144 DDU827G0009 DDU272G0344 DDU317G0007

Diacylglycerol kinase (11):
DDU556G0696, DDU693G0156, DDU274G0214, DDU775G0189, DDU739G0151, DDU791G0019, DDU170G0036, DDU506G0322, DDU586G0015, DDU801G0386, DDU866G0023

MapMan bin: Lipid metabolism > glycerolipid biosynthesis > phosphatidate
Identifier: 5.2.1
Parent bin: Lipid metabolism > glycerolipid biosynthesis
Child terms with annotated genes: Lipid metabolism > glycerolipid biosynthesis > phosphatidate > plastidial phosphatidate biosynthesis (6); Lipid metabolism > glycerolipid biosynthesis > phosphatidate > endoplasmic reticulum phosphatidate biosynthesis (14); Lipid metabolism > glycerolipid biosynthesis > phosphatidate > mitochondrial lysophosphatidate biosynthesis (4); Lipid metabolism > glycerolipid biosynthesis > phosphatidate > diacylglycerol kinase (11)
